Carbohydrate-active enzymes of one genome, by CAZy family (locus or protein name [GenBank protein]).
Glycoside Hydrolases (GH) in 45 proteins; GlycosylTransferases (GT) in 36 proteins; Polysaccharide Lyases (PL) in 2 proteins; Carbohydrate Esterases (CE) in 4 proteins; Auxiliary Activitys (AA) in 2 proteins; Carbohydrate-Binding Modules (CBM) in 17 proteins

GH2 (1): AL480_06130 [AVH90433.1]
GH3 (4): AL480_09270 [AVH91018.1]; AL480_19960 [AVH92954.1]; AL480_07700 [AVH90721.1]; AL480_12015 [AVH91522.1]
GH8 (1): AL480_21130 [AVH93177.1]
GH13 (4): AL480_01050 [AVH89498.1]; AL480_01080 [AVH89503.1]; AL480_08590 (TreY) [AVH90885.1]; AL480_08030 [AVH90780.1]
GH15 (1): AL480_13210 [AVH93565.1]
GH18 (1): AL480_11245 [AVH91382.1]
GH19 (1): AL480_09655 [AVH91084.1]
GH20 (1): AL480_14550 [AVH91988.1]
GH23 (4): AL480_03260 [AVH89906.1]; AL480_14480 [AVH91976.1]; AL480_15275 [AVH92124.1]; AL480_20295 [AVH93017.1]
GH23+CBM50 (2): AL480_00055 [AVH89308.1]; AL480_11490 [AVH91428.1]
GH24 (2): AL480_03955 [AVH90029.1]; AL480_04980 [AVH90216.1]
GH31+CBM32+CBM51 (1): AL480_16890 [AVH92406.1]
GH73 (1): AL480_06700 (FlgJ) [AVH90539.1]
GH77 (1): AL480_08595 [AVH90886.1]
GH92 (3): AL480_06105 [AVH90428.1]; AL480_14150 [AVH91917.1]; AL480_08340 [AVH90839.1]
GH97 (1): AL480_01065 [AVH89500.1]
GH102 (1): AL480_18665 [AVH93625.1]
GH103 (2): AL480_14660 (MltB) [AVH92010.1]; AL480_17865 [AVH92578.1]
GH104 (1): AL480_00460 [AVH89383.1]
GH109 (1): AL480_16880 [AVH93607.1]
GH144 (1): AL480_10615 [AVH91266.1]
GH186 (1): AL480_18310 [AVH92664.1]
GHnc (4): AL480_09700 [AVH91092.1]; AL480_18955 [AVH93632.1]; AL480_14655 [AVH92009.1]; AL480_00260 (MltG) [AVH89345.1]
GT1 (1): AL480_17590 [AVH92536.1]
GT2 (12): AL480_20825 [AVH93120.1]; AL480_15070 [AVH92088.1]; AL480_10795 (PgaC) [AVH91299.1]; AL480_17430 [AVH92505.1]; AL480_17640 [AVH92544.1]; AL480_12470 [AVH91606.1]; AL480_20760 [AVH93107.1]; AL480_21055 [AVH93164.1]; AL480_07585 [AVH90701.1]; AL480_20735 [AVH93103.1]; AL480_15365 [AVH92140.1]; AL480_12665 [AVH91644.1]
GT4 (5): AL480_14140 [AVH91915.1]; AL480_20740 (fragment) [AVH93104.1]; AL480_22320 [AVH93391.1]; AL480_15370 [AVH92141.1]; AL480_11390 [AVH91408.1]
GT5 (1): AL480_08610 [AVH90889.1]
GT9 (1): AL480_00110 [AVH89318.1]
GT19 (1): AL480_02705 [AVH89804.1]
GT20 (1): AL480_13215 (OtsA) [AVH91743.1]
GT28 (1): AL480_21320 (MurG) [AVH93210.1]
GT30 (1): AL480_14125 [AVH91912.1]
GT41 (1): AL480_21835 [AVH93304.1]
GT51 (4): AL480_12290 (PbpC) [AVH91573.1]; AL480_12660 (MrcB) [AVH93558.1]; AL480_13610 [AVH91817.1]; AL480_12475 [AVH91607.1]
GT119 (3): AL480_21315 (FtsW) [AVH93209.1]; AL480_14675 [AVH92013.1]; AL480_14670 [AVH92012.1]
GT121 (2): AL480_02250 [AVH89719.1]; AL480_14135 [AVH91914.1]
GTnc (2): AL480_02255 [AVH89720.1]; AL480_21050 [AVH93163.1]
PL6 (1): AL480_07825 [AVH90742.1]
PL17 (1): AL480_07830 [AVH90743.1]
CE4+GH153 (1): AL480_10790 (PgaB) [AVH91298.1]
CE9 (2): AL480_16915 (NagA) [AVH92411.1]; AL480_14520 (NagA) [AVH91982.1]
CE11 (1): AL480_21350 [AVH93216.1]
AA10+CBM73 (2): AL480_17205 [AVH92463.1]; AL480_17210 [AVH92464.1]
CBM12+GH18 (1): AL480_20975 [AVH93148.1]
CBM13+CBM13 (1): AL480_00525 [AVH89396.1]
CBM32 (2): AL480_05775 [AVH90368.1]; AL480_10595 [AVH91262.1]
CBM48+GH13 (3): AL480_08600 (TreZ) [AVH90887.1]; AL480_08605 [AVH90888.1]; AL480_08580 (GlgX) [AVH90883.1]
CBM50 (4): AL480_04155 [AVH90066.1]; AL480_15395 [AVH92146.1]; AL480_11755 [AVH91473.1]; AL480_15875 [AVH92236.1]

Together, these records describe Stenotrophomonas maltophilia FDAARGOS_92.